N-acetylneuraminate degradation in Klebsiella michiganensis KCTC 1686

Class: Amino-sugar metabolism. Proteins placed by automatic annotation (unreviewed entries).

Sub-pathway: D-fructose 6-phosphate from N-acetylneuraminate
Step 1 of 5: N-acetylneuraminate lyase (EC 4.1.3.3). Genes: nanA (KOX_03890, A0A0H3H4J6)
  aceneuramate = aldehydo-N-acetyl-D-mannosamine + pyruvate [RHEA:23296]
Step 2 of 5: N-acylmannosamine kinase (EC 2.7.1.60). Genes: nanK (KOX_03875, A0A0H3H244)
  an N-acyl-D-mannosamine + ATP = an N-acyl-D-mannosamine 6-phosphate + ADP + H(+) [RHEA:23832]
Step 3 of 5: N-acylglucosamine-6-phosphate 2-epimerase (EC 5.1.3.9). Genes: nanE (KOX_03880, A0A0H3H8G3)
  an N-acyl-D-glucosamine 6-phosphate = an N-acyl-D-mannosamine 6-phosphate [RHEA:23932]
Step 5 of 5: glucosamine-6-phosphate deaminase (EC 3.5.99.6). Genes: nagB (KOX_14360, A0A0H3H5I8)
  alpha-D-glucosamine 6-phosphate + H2O = beta-D-fructose 6-phosphate + NH4(+) [RHEA:12172]
